Organism: Brachypodium distachyon
Source: MapMan bin assignment (PLAZA 5.0)

Genes assigned to this bin (2):
- LOC100821013 (mitotic spindle checkpoint protein BUBR1)
- LOC100830663 (probable inactive serine/threonine-protein kinase bub1)

MapMan bin: Cell cycle organisation > mitosis and meiosis > sister chromatid separation > spindle assembly checkpoint machinery > checkpoint protein (MAD3/BUBR1)
Identifier: 13.3.4.5.5
Parent bin: Cell cycle organisation > mitosis and meiosis > sister chromatid separation > spindle assembly checkpoint machinery
